Organism: Fragaria vesca
Source: PlantRegMap (part 2 of 2)
Method: promoter motif matches that lie in conserved elements or pass the FunTFBS conservation filter

Targets with a motif in a conserved element, continued:
gene22814-v1.0-hybrid, gene14651-v1.0-hybrid, gene34788-v1.0-hybrid, gene25108-v1.0-hybrid, gene00583-v1.0-hybrid, gene16797-v1.0-hybrid, gene13791-v1.0-hybrid, gene06018-v1.0-hybrid, gene09076-v1.0-hybrid, gene09547-v1.0-hybrid, gene13211-v1.0-hybrid, gene15360-v1.0-hybrid, gene18136-v1.0-hybrid, gene04448-v1.0-hybrid, gene07488-v1.0-hybrid, gene13078-v1.0-hybrid, gene15779-v1.0-hybrid, gene31087-v1.0-hybrid, gene26733-v1.0-hybrid, gene06545-v1.0-hybrid, gene13080-v1.0-hybrid, gene21893-v1.0-hybrid, gene12447-v1.0-hybrid, gene16241-v1.0-hybrid, gene05550-v1.0-hybrid,
gene29383-v1.0-hybrid, gene09017-v1.0-hybrid, gene20730-v1.0-hybrid, gene09770-v1.0-hybrid, gene31825-v1.0-hybrid, gene03877-v1.0-hybrid, gene05273-v1.0-hybrid, gene31498-v1.0-hybrid, gene28957-v1.0-hybrid, gene01355-v1.0-hybrid, gene09542-v1.0-hybrid, gene17838-v1.0-hybrid, gene03056-v1.0-hybrid, gene00745-v1.0-hybrid, gene26866-v1.0-hybrid, gene22646-v1.0-hybrid, gene27818-v1.0-hybrid, gene30765-v1.0-hybrid, gene08991-v1.0-hybrid, gene20965-v1.0-hybrid, gene15537-v1.0-hybrid, gene03888-v1.0-hybrid, gene19994-v1.0-hybrid, gene16091-v1.0-hybrid, gene31987-v1.0-hybrid,
gene07898-v1.0-hybrid, gene10849-v1.0-hybrid, gene02576-v1.0-hybrid, gene29044-v1.0-hybrid, gene03698-v1.0-hybrid, gene10890-v1.0-hybrid, gene33403-v1.0-hybrid, gene05765-v1.0-hybrid, gene20743-v1.0-hybrid, gene29771-v1.0-hybrid, gene14808-v1.0-hybrid, gene32089-v1.0-hybrid, gene22202-v1.0-hybrid, gene21521-v1.0-hybrid, gene23973-v1.0-hybrid, gene23410-v1.0-hybrid, gene10358-v1.0-hybrid, gene07982-v1.0-hybrid, gene01977-v1.0-hybrid, gene28343-v1.0-hybrid, gene32303-v1.0-hybrid, gene09067-v1.0-hybrid, gene14195-v1.0-hybrid, gene22500-v1.0-hybrid, gene14924-v1.0-hybrid,
gene03548-v1.0-hybrid, gene02550-v1.0-hybrid, gene14669-v1.0-hybrid, gene20979-v1.0-hybrid, gene04871-v1.0-hybrid, gene15647-v1.0-hybrid, gene00628-v1.0-hybrid, gene04480-v1.0-hybrid, gene19129-v1.0-hybrid, gene27262-v1.0-hybrid, gene29525-v1.0-hybrid, gene11610-v1.0-hybrid, gene06693-v1.0-hybrid, gene03597-v1.0-hybrid, gene10130-v1.0-hybrid, gene02236-v1.0-hybrid, gene11550-v1.0-hybrid, gene06374-v1.0-hybrid, gene14780-v1.0-hybrid, gene13225-v1.0-hybrid, gene30406-v1.0-hybrid, gene14770-v1.0-hybrid, gene01263-v1.0-hybrid, gene08265-v1.0-hybrid, gene28954-v1.0-hybrid,
gene12612-v1.0-hybrid, gene11376-v1.0-hybrid, gene06433-v1.0-hybrid, gene18381-v1.0-hybrid, gene28547-v1.0-hybrid, gene08415-v1.0-hybrid, gene09397-v1.0-hybrid, gene07688-v1.0-hybrid, gene06516-v1.0-hybrid, gene13790-v1.0-hybrid, gene17862-v1.0-hybrid, gene08363-v1.0-hybrid, gene11313-v1.0-hybrid, gene13057-v1.0-hybrid, gene14405-v1.0-hybrid, gene19510-v1.0-hybrid, gene02206-v1.0-hybrid, gene14028-v1.0-hybrid, gene14021-v1.0-hybrid, gene01756-v1.0-hybrid, gene21343-v1.0-hybrid, gene16280-v1.0-hybrid, gene00614-v1.0-hybrid, gene27865-v1.0-hybrid, gene15492-v1.0-hybrid,
gene03647-v1.0-hybrid, gene18214-v1.0-hybrid, gene28415-v1.0-hybrid, gene00598-v1.0-hybrid, gene27474-v1.0-hybrid, gene03232-v1.0-hybrid, gene08785-v1.0-hybrid, gene07978-v1.0-hybrid, gene00703-v1.0-hybrid, gene02520-v1.0-hybrid, gene05693-v1.0-hybrid, gene32338-v1.0-hybrid, gene03626-v1.0-hybrid, gene24619-v1.0-hybrid, gene31032-v1.0-hybrid, gene27630-v1.0-hybrid, gene29684-v1.0-hybrid, gene00881-v1.0-hybrid, gene31679-v1.0-hybrid, gene05110-v1.0-hybrid, gene01383-v1.0-hybrid, gene02498-v1.0-hybrid, gene16053-v1.0-hybrid, gene00883-v1.0-hybrid, gene08048-v1.0-hybrid,
gene13675-v1.0-hybrid, gene21763-v1.0-hybrid, gene16011-v1.0-hybrid, gene17835-v1.0-hybrid, gene20269-v1.0-hybrid, gene32051-v1.0-hybrid, gene14684-v1.0-hybrid, gene02604-v1.0-hybrid, gene23826-v1.0-hybrid, gene03683-v1.0-hybrid, gene07419-v1.0-hybrid, gene15232-v1.0-hybrid, gene24847-v1.0-hybrid, gene27343-v1.0-hybrid, gene11714-v1.0-hybrid, gene17975-v1.0-hybrid, gene25178-v1.0-hybrid, gene14643-v1.0-hybrid, gene34695-v1.0-hybrid, gene29721-v1.0-hybrid, gene11892-v1.0-hybrid, gene02694-v1.0-hybrid, gene18343-v1.0-hybrid, gene08000-v1.0-hybrid, gene29702-v1.0-hybrid,
gene12110-v1.0-hybrid, gene09015-v1.0-hybrid, gene15049-v1.0-hybrid, gene19580-v1.0-hybrid, gene13034-v1.0-hybrid, gene03187-v1.0-hybrid, gene11335-v1.0-hybrid, gene30456-v1.0-hybrid, gene09549-v1.0-hybrid, gene06080-v1.0-hybrid, gene25985-v1.0-hybrid, gene30981-v1.0-hybrid, gene05358-v1.0-hybrid, gene11887-v1.0-hybrid, gene02728-v1.0-hybrid, gene02447-v1.0-hybrid, gene24160-v1.0-hybrid, gene30070-v1.0-hybrid, gene30602-v1.0-hybrid, gene31820-v1.0-hybrid, gene28110-v1.0-hybrid, gene14403-v1.0-hybrid, gene16525-v1.0-hybrid, gene11777-v1.0-hybrid, gene25056-v1.0-hybrid,
gene10697-v1.0-hybrid, gene28589-v1.0-hybrid, gene23516-v1.0-hybrid, gene18538-v1.0-hybrid, gene15490-v1.0-hybrid, gene00188-v1.0-hybrid, gene20061-v1.0-hybrid, gene35016-v1.0-hybrid, gene06348-v1.0-hybrid, gene14683-v1.0-hybrid, gene02537-v1.0-hybrid, gene10624-v1.0-hybrid, gene14983-v1.0-hybrid, gene05924-v1.0-hybrid, gene15409-v1.0-hybrid, gene05537-v1.0-hybrid, gene25142-v1.0-hybrid, gene34377-v1.0-hybrid, gene11695-v1.0-hybrid, gene30304-v1.0-hybrid, gene08322-v1.0-hybrid, gene21415-v1.0-hybrid, gene17114-v1.0-hybrid, gene10606-v1.0-hybrid, gene09409-v1.0-hybrid,
gene28218-v1.0-hybrid, gene22700-v1.0-hybrid, gene28333-v1.0-hybrid, gene14994-v1.0-hybrid, gene08900-v1.0-hybrid, gene01265-v1.0-hybrid, gene15152-v1.0-hybrid, gene18049-v1.0-hybrid, gene18107-v1.0-hybrid, gene30179-v1.0-hybrid, gene03705-v1.0-hybrid, gene11858-v1.0-hybrid, gene15799-v1.0-hybrid, gene19601-v1.0-hybrid, gene32657-v1.0-hybrid, gene10808-v1.0-hybrid, gene23174-v1.0-hybrid, gene07912-v1.0-hybrid, gene03779-v1.0-hybrid, gene29062-v1.0-hybrid, gene20793-v1.0-hybrid, gene08519-v1.0-hybrid, gene20217-v1.0-hybrid, gene25656-v1.0-hybrid, gene24096-v1.0-hybrid,
gene24994-v1.0-hybrid, gene18979-v1.0-hybrid, gene32083-v1.0-hybrid, gene07328-v1.0-hybrid, gene17124-v1.0-hybrid, gene30928-v1.0-hybrid, gene25797-v1.0-hybrid, gene30303-v1.0-hybrid, gene28189-v1.0-hybrid, gene09372-v1.0-hybrid, gene03845-v1.0-hybrid, gene28672-v1.0-hybrid, gene24067-v1.0-hybrid, gene28594-v1.0-hybrid, gene05076-v1.0-hybrid, gene03973-v1.0-hybrid, gene08294-v1.0-hybrid, gene08632-v1.0-hybrid, gene21444-v1.0-hybrid, gene22945-v1.0-hybrid, gene09619-v1.0-hybrid, gene06143-v1.0-hybrid, gene32356-v1.0-hybrid, gene13486-v1.0-hybrid, gene16273-v1.0-hybrid,
gene27851-v1.0-hybrid, gene30385-v1.0-hybrid, gene31086-v1.0-hybrid, gene04420-v1.0-hybrid, gene13104-v1.0-hybrid, gene31212-v1.0-hybrid, gene23530-v1.0-hybrid, gene32482-v1.0-hybrid, gene13513-v1.0-hybrid, gene03689-v1.0-hybrid, gene05923-v1.0-hybrid, gene11326-v1.0-hybrid, gene32599-v1.0-hybrid, gene12922-v1.0-hybrid, gene17836-v1.0-hybrid, gene30727-v1.0-hybrid, gene08416-v1.0-hybrid, gene24079-v1.0-hybrid, gene11572-v1.0-hybrid, gene08152-v1.0-hybrid, gene31931-v1.0-hybrid, gene03695-v1.0-hybrid, gene06719-v1.0-hybrid, gene08301-v1.0-hybrid, gene12593-v1.0-hybrid,
gene16695-v1.0-hybrid, gene23468-v1.0-hybrid, gene27738-v1.0-hybrid, gene13611-v1.0-hybrid, gene15487-v1.0-hybrid, gene21285-v1.0-hybrid, gene30211-v1.0-hybrid, gene24631-v1.0-hybrid, gene26422-v1.0-hybrid, gene27780-v1.0-hybrid, gene21195-v1.0-hybrid, gene20230-v1.0-hybrid, gene09726-v1.0-hybrid, gene21620-v1.0-hybrid, gene03870-v1.0-hybrid, gene11907-v1.0-hybrid, gene19044-v1.0-hybrid, gene03406-v1.0-hybrid, gene27209-v1.0-hybrid, gene24054-v1.0-hybrid, gene03889-v1.0-hybrid, gene01204-v1.0-hybrid, gene24032-v1.0-hybrid, gene02228-v1.0-hybrid, gene10699-v1.0-hybrid,
gene09555-v1.0-hybrid, gene31556-v1.0-hybrid, gene03639-v1.0-hybrid, gene24844-v1.0-hybrid, gene09525-v1.0-hybrid, gene17561-v1.0-hybrid, gene16913-v1.0-hybrid, gene16092-v1.0-hybrid, gene17861-v1.0-hybrid, gene29819-v1.0-hybrid, gene20296-v1.0-hybrid, gene25550-v1.0-hybrid, gene03264-v1.0-hybrid, gene16338-v1.0-hybrid, gene25855-v1.0-hybrid, gene26562-v1.0-hybrid, gene16494-v1.0-hybrid, gene15581-v1.0-hybrid, gene08695-v1.0-hybrid, gene06115-v1.0-hybrid, gene28949-v1.0-hybrid, gene09755-v1.0-hybrid, gene15240-v1.0-hybrid, gene21169-v1.0-hybrid, gene02705-v1.0-hybrid,
gene04392-v1.0-hybrid, gene19376-v1.0-hybrid, gene29405-v1.0-hybrid, gene31643-v1.0-hybrid, gene21040-v1.0-hybrid, gene28193-v1.0-hybrid, gene00602-v1.0-hybrid, gene23277-v1.0-hybrid, gene14668-v1.0-hybrid, gene09563-v1.0-hybrid, gene09807-v1.0-hybrid, gene03798-v1.0-hybrid, gene31013-v1.0-hybrid, gene00818-v1.0-hybrid, gene09148-v1.0-hybrid, gene05608-v1.0-hybrid, gene06696-v1.0-hybrid, gene03681-v1.0-hybrid, gene26333-v1.0-hybrid, gene29864-v1.0-hybrid, gene30850-v1.0-hybrid, gene31853-v1.0-hybrid, gene14691-v1.0-hybrid, gene16168-v1.0-hybrid, gene13446-v1.0-hybrid,
gene30040-v1.0-hybrid, gene12066-v1.0-hybrid, gene08580-v1.0-hybrid, gene21761-v1.0-hybrid, gene05153-v1.0-hybrid, gene29706-v1.0-hybrid, gene17998-v1.0-hybrid, gene24362-v1.0-hybrid, gene02450-v1.0-hybrid, gene12492-v1.0-hybrid, gene05837-v1.0-hybrid, gene23827-v1.0-hybrid, gene16157-v1.0-hybrid, gene30834-v1.0-hybrid, gene04271-v1.0-hybrid, gene11995-v1.0-hybrid, gene27871-v1.0-hybrid, gene07395-v1.0-hybrid, gene22621-v1.0-hybrid, gene26423-v1.0-hybrid, gene14101-v1.0-hybrid, gene24744-v1.0-hybrid, gene31845-v1.0-hybrid, gene27199-v1.0-hybrid, gene28948-v1.0-hybrid,
gene07923-v1.0-hybrid, gene21705-v1.0-hybrid, gene21770-v1.0-hybrid, gene09059-v1.0-hybrid, gene09145-v1.0-hybrid, gene09297-v1.0-hybrid, gene05300-v1.0-hybrid, gene30535-v1.0-hybrid, gene30958-v1.0-hybrid, gene02486-v1.0-hybrid, gene15549-v1.0-hybrid, gene25729-v1.0-hybrid, gene28389-v1.0-hybrid, gene11400-v1.0-hybrid, gene00878-v1.0-hybrid, gene03761-v1.0-hybrid, gene16052-v1.0-hybrid, gene29739-v1.0-hybrid, gene29569-v1.0-hybrid, gene30746-v1.0-hybrid, gene21395-v1.0-hybrid, gene03876-v1.0-hybrid, gene02340-v1.0-hybrid, gene11095-v1.0-hybrid, gene01771-v1.0-hybrid,
gene09681-v1.0-hybrid, gene30766-v1.0-hybrid, gene03362-v1.0-hybrid, gene16454-v1.0-hybrid, gene11632-v1.0-hybrid, gene11555-v1.0-hybrid, gene19447-v1.0-hybrid, gene25718-v1.0-hybrid, gene16314-v1.0-hybrid, gene30807-v1.0-hybrid, gene25886-v1.0-hybrid, gene17430-v1.0-hybrid, gene12578-v1.0-hybrid, gene15131-v1.0-hybrid, gene32409-v1.0-hybrid, gene07041-v1.0-hybrid, gene28662-v1.0-hybrid, gene02736-v1.0-hybrid, gene15268-v1.0-hybrid, gene29450-v1.0-hybrid, gene03953-v1.0-hybrid, gene31579-v1.0-hybrid, gene09285-v1.0-hybrid, gene10103-v1.0-hybrid, gene26074-v1.0-hybrid,
gene23903-v1.0-hybrid, gene09642-v1.0-hybrid, gene07596-v1.0-hybrid, gene24272-v1.0-hybrid, gene03199-v1.0-hybrid, gene26176-v1.0-hybrid, gene24689-v1.0-hybrid, gene30694-v1.0-hybrid, gene14915-v1.0-hybrid, gene07643-v1.0-hybrid, gene26647-v1.0-hybrid, gene09111-v1.0-hybrid, gene15315-v1.0-hybrid, gene15949-v1.0-hybrid, gene30747-v1.0-hybrid, gene14353-v1.0-hybrid, gene00561-v1.0-hybrid, gene11389-v1.0-hybrid, gene11908-v1.0-hybrid, gene18180-v1.0-hybrid, gene09656-v1.0-hybrid, gene22410-v1.0-hybrid, gene18102-v1.0-hybrid, gene16789-v1.0-hybrid, gene01933-v1.0-hybrid,
gene06165-v1.0-hybrid, gene03302-v1.0-hybrid, gene18755-v1.0-hybrid, gene10558-v1.0-hybrid, gene26130-v1.0-hybrid, gene15167-v1.0-hybrid, gene04186-v1.0-hybrid, gene07560-v1.0-hybrid, gene24024-v1.0-hybrid, gene03224-v1.0-hybrid, gene06452-v1.0-hybrid, gene24679-v1.0-hybrid, gene27269-v1.0-hybrid, gene15289-v1.0-hybrid, gene20251-v1.0-hybrid, gene19763-v1.0-hybrid, gene03029-v1.0-hybrid, gene11170-v1.0-hybrid, gene17401-v1.0-hybrid, gene27907-v1.0-hybrid, gene14424-v1.0-hybrid, gene16208-v1.0-hybrid, gene01827-v1.0-hybrid, gene05157-v1.0-hybrid, gene21601-v1.0-hybrid,
gene10138-v1.0-hybrid, gene34898-v1.0-hybrid, gene14930-v1.0-hybrid, gene14570-v1.0-hybrid, gene14652-v1.0-hybrid, gene12518-v1.0-hybrid, gene07504-v1.0-hybrid, gene28735-v1.0-hybrid, gene14964-v1.0-hybrid, gene16798-v1.0-hybrid, gene19225-v1.0-hybrid, gene24858-v1.0-hybrid, gene09673-v1.0-hybrid, gene13853-v1.0-hybrid, gene09811-v1.0-hybrid, gene25596-v1.0-hybrid, gene26842-v1.0-hybrid, gene15214-v1.0-hybrid, gene19005-v1.0-hybrid, gene27194-v1.0-hybrid, gene27060-v1.0-hybrid, gene16194-v1.0-hybrid, gene13176-v1.0-hybrid, gene15021-v1.0-hybrid, gene04538-v1.0-hybrid,
gene23995-v1.0-hybrid, gene22409-v1.0-hybrid, gene27762-v1.0-hybrid, gene01872-v1.0-hybrid, gene02616-v1.0-hybrid, gene22036-v1.0-hybrid, gene22809-v1.0-hybrid, gene31427-v1.0-hybrid, gene16057-v1.0-hybrid, gene21597-v1.0-hybrid, gene25152-v1.0-hybrid, gene04197-v1.0-hybrid, gene28394-v1.0-hybrid, gene18387-v1.0-hybrid, gene29792-v1.0-hybrid, gene20375-v1.0-hybrid, gene17613-v1.0-hybrid, gene26198-v1.0-hybrid, gene28315-v1.0-hybrid, gene11299-v1.0-hybrid, gene29333-v1.0-hybrid, gene00139-v1.0-hybrid, gene20181-v1.0-hybrid, gene14901-v1.0-hybrid, gene24496-v1.0-hybrid,
gene08629-v1.0-hybrid, gene32176-v1.0-hybrid, gene25009-v1.0-hybrid, gene29092-v1.0-hybrid, gene16968-v1.0-hybrid, gene10536-v1.0-hybrid, gene24931-v1.0-hybrid, gene11383-v1.0-hybrid, gene15580-v1.0-hybrid, gene26214-v1.0-hybrid, gene22717-v1.0-hybrid, gene26478-v1.0-hybrid, gene02575-v1.0-hybrid, gene08371-v1.0-hybrid, gene00876-v1.0-hybrid, gene11045-v1.0-hybrid, gene15221-v1.0-hybrid, gene28552-v1.0-hybrid, gene01546-v1.0-hybrid, gene17167-v1.0-hybrid, gene11222-v1.0-hybrid, gene20297-v1.0-hybrid, gene26913-v1.0-hybrid, gene04896-v1.0-hybrid, gene11409-v1.0-hybrid,
gene16741-v1.0-hybrid, gene08489-v1.0-hybrid, gene28997-v1.0-hybrid, gene03729-v1.0-hybrid, gene28393-v1.0-hybrid, gene26561-v1.0-hybrid, gene23550-v1.0-hybrid, gene08542-v1.0-hybrid, gene13195-v1.0-hybrid, gene08514-v1.0-hybrid, gene15192-v1.0-hybrid, gene34429-v1.0-hybrid, gene15784-v1.0-hybrid, gene08861-v1.0-hybrid, gene27820-v1.0-hybrid, gene23582-v1.0-hybrid, gene15326-v1.0-hybrid, gene25742-v1.0-hybrid, gene11505-v1.0-hybrid, gene09112-v1.0-hybrid, gene03680-v1.0-hybrid, gene24654-v1.0-hybrid, gene21532-v1.0-hybrid, gene29701-v1.0-hybrid, gene03915-v1.0-hybrid,
gene34572-v1.0-hybrid, gene01041-v1.0-hybrid, gene18482-v1.0-hybrid, gene23980-v1.0-hybrid, gene03765-v1.0-hybrid, gene12335-v1.0-hybrid, gene05093-v1.0-hybrid, gene14609-v1.0-hybrid, gene21600-v1.0-hybrid, gene14163-v1.0-hybrid, gene08592-v1.0-hybrid, gene29738-v1.0-hybrid, gene17018-v1.0-hybrid, gene23462-v1.0-hybrid, gene21570-v1.0-hybrid, gene14806-v1.0-hybrid, gene01378-v1.0-hybrid, gene09239-v1.0-hybrid, gene04799-v1.0-hybrid, gene34912-v1.0-hybrid, gene26956-v1.0-hybrid, gene05598-v1.0-hybrid, gene03979-v1.0-hybrid, gene30022-v1.0-hybrid, gene03278-v1.0-hybrid,
gene05642-v1.0-hybrid, gene15410-v1.0-hybrid, gene34140-v1.0-hybrid, gene26285-v1.0-hybrid, gene03493-v1.0-hybrid, gene06557-v1.0-hybrid, gene24632-v1.0-hybrid, gene20992-v1.0-hybrid, gene10174-v1.0-hybrid, gene08720-v1.0-hybrid, gene27750-v1.0-hybrid, gene31900-v1.0-hybrid, gene23323-v1.0-hybrid, gene14769-v1.0-hybrid, gene04560-v1.0-hybrid, gene28151-v1.0-hybrid, gene05285-v1.0-hybrid, gene29460-v1.0-hybrid, gene15222-v1.0-hybrid, gene26878-v1.0-hybrid, gene18326-v1.0-hybrid, gene21644-v1.0-hybrid, gene30860-v1.0-hybrid, gene15124-v1.0-hybrid, gene03062-v1.0-hybrid,
gene15883-v1.0-hybrid, gene19750-v1.0-hybrid, gene23657-v1.0-hybrid, gene27804-v1.0-hybrid, gene10457-v1.0-hybrid, gene26861-v1.0-hybrid, gene09174-v1.0-hybrid, gene03778-v1.0-hybrid, gene25040-v1.0-hybrid, gene17646-v1.0-hybrid, gene17787-v1.0-hybrid, gene12511-v1.0-hybrid, gene31890-v1.0-hybrid, gene26935-v1.0-hybrid, gene06871-v1.0-hybrid, gene14383-v1.0-hybrid, gene16504-v1.0-hybrid, gene03969-v1.0-hybrid, gene23252-v1.0-hybrid, gene21590-v1.0-hybrid, gene32677-v1.0-hybrid, gene05664-v1.0-hybrid, gene18188-v1.0-hybrid, gene12352-v1.0-hybrid, gene09625-v1.0-hybrid,
gene28104-v1.0-hybrid, gene23920-v1.0-hybrid, gene08682-v1.0-hybrid, gene28605-v1.0-hybrid, gene13166-v1.0-hybrid, gene12103-v1.0-hybrid, gene12269-v1.0-hybrid, gene32199-v1.0-hybrid, gene00692-v1.0-hybrid, gene32324-v1.0-hybrid, gene22903-v1.0-hybrid, gene12762-v1.0-hybrid, gene04555-v1.0-hybrid, gene15142-v1.0-hybrid, gene13925-v1.0-hybrid, gene04364-v1.0-hybrid, gene11859-v1.0-hybrid, gene29310-v1.0-hybrid, gene06517-v1.0-hybrid, gene27819-v1.0-hybrid, gene06643-v1.0-hybrid, gene27473-v1.0-hybrid, gene34841-v1.0-hybrid, gene31985-v1.0-hybrid, gene32633-v1.0-hybrid,
gene31535-v1.0-hybrid, gene06649-v1.0-hybrid, gene10508-v1.0-hybrid, gene11992-v1.0-hybrid, gene07941-v1.0-hybrid, gene15035-v1.0-hybrid, gene24086-v1.0-hybrid, gene28188-v1.0-hybrid, gene27737-v1.0-hybrid, gene20857-v1.0-hybrid, gene05279-v1.0-hybrid, gene13722-v1.0-hybrid, gene17888-v1.0-hybrid, gene18851-v1.0-hybrid, gene06733-v1.0-hybrid, gene02449-v1.0-hybrid, gene22660-v1.0-hybrid, gene19164-v1.0-hybrid, gene07968-v1.0-hybrid, gene05174-v1.0-hybrid, gene07892-v1.0-hybrid, gene11976-v1.0-hybrid, gene16244-v1.0-hybrid, gene12400-v1.0-hybrid, gene09231-v1.0-hybrid,
gene19865-v1.0-hybrid, gene30315-v1.0-hybrid, gene29463-v1.0-hybrid, gene07518-v1.0-hybrid, gene15620-v1.0-hybrid, gene09366-v1.0-hybrid, gene16058-v1.0-hybrid, gene00535-v1.0-hybrid, gene12688-v1.0-hybrid, gene31704-v1.0-hybrid, gene32412-v1.0-hybrid, gene16564-v1.0-hybrid, gene02372-v1.0-hybrid, gene34972-v1.0-hybrid, gene33878-v1.0-hybrid, gene09537-v1.0-hybrid, gene16984-v1.0-hybrid, gene10854-v1.0-hybrid, gene22755-v1.0-hybrid, gene09433-v1.0-hybrid, gene01626-v1.0-hybrid, gene03324-v1.0-hybrid, gene23085-v1.0-hybrid, gene09400-v1.0-hybrid, gene35227-v1.0-hybrid,
gene16517-v1.0-hybrid, gene29868-v1.0-hybrid, gene21741-v1.0-hybrid, gene23717-v1.0-hybrid, gene09724-v1.0-hybrid, gene21194-v1.0-hybrid, gene08730-v1.0-hybrid, gene01934-v1.0-hybrid, gene29735-v1.0-hybrid, gene27462-v1.0-hybrid, gene02672-v1.0-hybrid, gene09326-v1.0-hybrid, gene05826-v1.0-hybrid

Regulon: gene15036-v1.0-hybrid targets
